L-leucine biosynthesis in Nitrosospira briensis

Class: Amino-acid biosynthesis. Proteins placed by automatic annotation (unreviewed entries).

Sub-pathway: L-leucine from 3-methyl-2-oxobutanoate
Step 1 of 4: 2-isopropylmalate synthase (EC 2.3.3.13). Genes: leuA (SAMN05216386_1432, A0A1I5AKL6)
  3-methyl-2-oxobutanoate + acetyl-CoA + H2O = (2S)-2-isopropylmalate + CoA + H(+) [RHEA:21524]
Step 2 of 4: 3-isopropylmalate dehydratase (EC 4.2.1.33). Genes: leuC (SAMN05216386_2295, A0A1I5DDT1), leuD (SAMN05216386_2297, A0A1I5DDU2)
  (2R,3S)-3-isopropylmalate = (2S)-2-isopropylmalate [RHEA:32287]
Step 3 of 4: 3-isopropylmalate dehydrogenase (EC 1.1.1.85). Genes: leuB (SAMN05216386_2298, A0A1I5DDZ8)
  (2R,3S)-3-isopropylmalate + NAD(+) = 4-methyl-2-oxopentanoate + CO2 + NADH [RHEA:32271]
Step 4 of 4: branched-chain-amino-acid transaminase (EC 2.6.1.42). Genes: ilvE (SAMN05216386_0231, A0A1I4XNS4)
  L-isoleucine + 2-oxoglutarate = (S)-3-methyl-2-oxopentanoate + L-glutamate [RHEA:24801]
  L-leucine + 2-oxoglutarate = 4-methyl-2-oxopentanoate + L-glutamate [RHEA:18321]
  L-valine + 2-oxoglutarate = 3-methyl-2-oxobutanoate + L-glutamate [RHEA:24813]
